Metabolic network maranas_iRS1597 of Arabidopsis thaliana (Mouse-ear cress): one group of reactions.

- lycopene beta-cyclase (R03824_LSQBKT_c_RSQBKT_): all-trans-beta-carotene => gamma-carotene [cytoplasm]. Genes: 60 alternative complexes formed from AT1G01190, AT1G11610, AT1G13090, AT3G13730, AT3G26280, AT3G26290, AT3G48360, AT3G52970, AT3G53290, CYP82C4, CYP81D3, CYP81D4, CYP81D5, CYP705A3, CYP705A2, CYP94D2, CYP81H1, CYP81D2, CYP81D8, AT4G13310, AT4G36380, AT5G05690, AT5G24960, AT5G36220, AT5G52320, CYP71A12, CYP71A13, CYP71A15, CYP71A16, CYP71A19, CYP71B3, CYP71B5, CYP71B10, CYP71B11, CYP71B12, CYP71B13, CYP71B14, PAD3, CYP71B16, CYP71B17, CYP71B19, CYP71B21, CYP71B22, CYP71B23, CYP71B24, CYP71B25, CYP71B29, CYP71B31, CYP71B34, CYP71B35, CYP71B36, CYP71B38, CYP77A4, CYP78A5, CYP78A7, CYP91A2, CYP81F2, CYP81F3, CYP81F4, FAH1, CYP84A4, BR6OX1, BR6OX2, CYP86A1, CYP86A4, CYP86B1, DES-1-LIKE, LYC, CYP77A9, CYP77B1
- chalcone isomerase (R02898_LSQBKT_c_RSQBKT_): 2'-hydroxychalcone <=> (2S)-flavanone [cytoplasm]. Genes: TT5
- lycopene beta-cyclase (R04801_LSQBKT_c_RSQBKT_): beta-zeacarotene => all-trans-neurosporene [cytoplasm]. Genes: AT1G01190 or AT1G11610 or AT1G13090 or AT3G13730 or AT3G26280 or AT3G26290 or AT3G48360 or AT3G52970 or AT4G13310 or AT4G36380 or AT5G05690 or AT5G24960 or AT5G36220 or AT5G52320 or CYP71A12 or CYP71A15 or CYP71A16 or CYP71A19 or CYP71B3 or CYP71B5 or CYP71B10 or CYP71B11 or CYP71B12 or CYP71B13 or CYP71B14 or PAD3 or CYP71B16 or CYP71B17 or CYP71B19 or CYP71B21 or CYP71B22 or CYP71B23 or CYP71B24 or CYP71B25 or CYP71B29 or CYP71B31 or CYP71B34 or CYP71B35 or CYP71B36 or CYP71B38 or CYP77A4 or CYP78A5 or CYP78A7 or CYP91A2 or CYP81F2 or CYP81F3 or CYP81F4 or FAH1 or CYP84A4 or BR6OX1 or BR6OX2 or CYP86A1 or CYP86A4 or CYP86B1 or DES-1-LIKE or LYC or CYP77A9 or CYP77B1 or AT3G53290 or CYP82C4 or LUT2 or CYP81D3 or CYP81D4 or CYP81D5 or CYP705A3 or CYP705A2 or CYP94D2 or CYP81H1 or CYP81D2 or CYP81D8
- chalcone isomerase (R06556_LSQBKT_c_RSQBKT_): isoliquiritigenin <=> (2S)-liquiritigenin [cytoplasm]. Genes: TT5 or AT5G66220
- chalcone isomerase (R07344_LSQBKT_c_RSQBKT_): trans-chalcone <=> (2S)-flavanone [cytoplasm]. Genes: TT5
- lycopene beta-cyclase (R07856_LSQBKT_c_RSQBKT_): 7,8-dihydro-beta-carotene => beta-zeacarotene [cytoplasm]. Genes: LYC
- chalcone isomerase (R07990_LSQBKT_c_RSQBKT_): pinocembrin chalcone => (S)-pinocembrin [cytoplasm]. Genes: TT5 or AT5G66220
- chalcone isomerase (R07995_LSQBKT_c_RSQBKT_): butein => butin [cytoplasm]. Genes: TT5 or AT5G66220
- lycopene epsilon-cyclase (R07840_LSQBKT_c_RSQBKT_): epsilon-carotene => delta-Carotene [cytoplasm]. Genes: LUT2
- tocopherol cyclase (R07502_LSQBKT_c_RSQBKT_): 2,3-dimethyl-6-phytylbenzene-1,4-diol => gamma-tocopherol [cytoplasm]. Genes: VTE1
- cycloeucalenol cycloisomerase (R03775_LSQBKT_c_RSQBKT_): cycloeucalenol <=> obtusifoliol [cytoplasm]. Genes: AT5G50375
- inositol-3-phosphate synthase (R00840_LSQBKT_c_RSQBKT_): D-glucose 6-phosphate <=> 1D-myo-inositol 1-phosphate [cytoplasm]. Genes: AT2G22240 or MIPS1 or MIPS3
- tocopherol cyclase (R07503_LSQBKT_c_RSQBKT_): delta-tocopherol => 2-methyl-6-phytyl-1,4-benzene-1,4-diol [cytoplasm]. Genes: VTE1
- ent-copalyl diphosphate synthase (R02068_LSQBKT_c_RSQBKT_): (2E,6E,10E)-geranylgeranyl diphosphate => ent-copalyl diphosphate [cytoplasm]. Genes: GA1
- chalcone isomerase (R02446_LSQBKT_c_RSQBKT_): 2',4,4',6'-tetrahydroxychalcone => (2S)-naringenin [cytoplasm]. Genes: TT5 or AT5G66220

Group: Isomerases: intramolecular lyases (EC 5.5)
